Organism: Oryza sativa Japonica Group

Receptors in cell-cell communication lists:
Os09g0543100: listed by PlantPhoneDB; from orthologs
PLD1 (Phospholipase D alpha 1): listed by PlantPhoneDB; from orthologs
Q7XJ06: listed by PlantPhoneDB; from orthologs
Q84JU8: listed by PlantPhoneDB; from orthologs

Ligand: Q0DM59